One subsystem of EMBL GEMs Rhodonellum psychrophilum GCM71 DSM 17998, a genome-scale metabolic model of Rhodonellum psychrophilum GCM71 DSM 17998: 3 reactions and 2 genes.
The model file names no subsystems; reactions are grouped by the subsystem or pathway that their identifiers have in BiGG, VMH, KEGG or MetaCyc, so a group may be only a fragment of its pathway.

reaction | equation | compartment | EC | gene rule | PMID
DCMP deaminase | DCMP + H+ + H2O <-> DUMP + Ammonium | cytosol | 3.5.4.12 | WP_019598723.1 | -
ITP:cytidine 5'-phosphotransferase | Cytidine + ITP -> CMP + H+ + IDP | cytosol | 2.7.1.48 | WP_019596487.1 | -
Uridine kinase (ITP:Uridine) | ITP + Uridine -> H+ + IDP + UMP | cytosol | 2.7.1.48 | WP_019596487.1 | -

Genes: WP_019598723.1, WP_019596487.1

Subsystem: Pyrimidine metabolism